Glutathione biosynthesis in Magnetovibrio blakemorei

Class: Sulfur metabolism. Proteins placed by automatic annotation (unreviewed entries).

Sub-pathway: glutathione from L-cysteine and L-glutamate
Step 2 of 2: glutathione synthase (EC 6.3.2.3). Genes: gshB (BEN30_16350, A0A1E5Q412)
  gamma-L-glutamyl-L-cysteine + glycine + ATP = glutathione + ADP + phosphate + H(+) [RHEA:13557]
